Thiamine diphosphate biosynthesis in Chitinophaga eiseniae

Class: Cofactor biosynthesis. Proteins placed by automatic annotation (unreviewed entries).

Sub-pathway: thiamine phosphate from 4-amino-2-methyl-5-diphosphomethylpyrimidine and 4-methyl-5-(2-phosphoethyl)-thiazole
Step 1 of 1: thiamine phosphate synthase (EC 2.5.1.3). Genes: thiE (SAMN04488128_1021081, A0A1T4RF74)
  4-methyl-5-(2-phosphooxyethyl)-thiazole + 4-amino-2-methyl-5-(diphosphooxymethyl)pyrimidine + H(+) = thiamine phosphate + diphosphate [RHEA:22328]
  2-[(2R,5Z)-2-carboxy-4-methylthiazol-5(2H)-ylidene]ethyl phosphate + 4-amino-2-methyl-5-(diphosphooxymethyl)pyrimidine + 2 H(+) = thiamine phosphate + CO2 + diphosphate [RHEA:47844]
  2-(2-carboxy-4-methylthiazol-5-yl)ethyl phosphate + 4-amino-2-methyl-5-(diphosphooxymethyl)pyrimidine + 2 H(+) = thiamine phosphate + CO2 + diphosphate [RHEA:47848]
Step 1 of 1: thiamine phosphate synthase (EC 2.5.1.3). Genes: thiE (HGH91_10485, A0A847SNR0)
  2-(2-carboxy-4-methylthiazol-5-yl)ethyl phosphate + 4-amino-2-methyl-5-(diphosphooxymethyl)pyrimidine + 2 H(+) = thiamine phosphate + CO2 + diphosphate [RHEA:47848]
  4-methyl-5-(2-phosphooxyethyl)-thiazole + 4-amino-2-methyl-5-(diphosphooxymethyl)pyrimidine + H(+) = thiamine phosphate + diphosphate [RHEA:22328]
  2-[(2R,5Z)-2-carboxy-4-methylthiazol-5(2H)-ylidene]ethyl phosphate + 4-amino-2-methyl-5-(diphosphooxymethyl)pyrimidine + 2 H(+) = thiamine phosphate + CO2 + diphosphate [RHEA:47844]

Sub-pathway: thiamine diphosphate from thiamine phosphate
Step 1 of 1: thiamine-phosphate kinase (EC 2.7.4.16). Genes: thiL (SAMN04488128_1021494, A0A1T4RVI1), thiL (HGH91_08515, A0A847SEQ7)
  thiamine phosphate + ATP = thiamine diphosphate + ADP [RHEA:15913]

Not placed at a step:
Member: phosphomethylpyrimidine synthase (EC 4.1.99.17). Genes: thiC (SAMN04488128_1021078, A0A1T4RES5), thiC (HGH91_10500, A0A847SP77)
  5-amino-1-(5-phospho-beta-D-ribosyl)imidazole + S-adenosyl-L-methionine = 4-amino-2-methyl-5-(phosphooxymethyl)pyrimidine + CO + 5'-deoxyadenosine + formate + L-methionine + 3 H(+) [RHEA:24840]
Member: thiazole synthase (EC 2.8.1.10). Genes: thiG (SAMN04488128_1021082, A0A1T4RF17), thiG (HGH91_10480, A0A847SJ06)
  [ThiS sulfur-carrier protein]-C-terminal-Gly-aminoethanethioate + 2-iminoacetate + 1-deoxy-D-xylulose 5-phosphate = [ThiS sulfur-carrier protein]-C-terminal Gly-Gly + 2-[(2R,5Z)-2-carboxy-4-methylthiazol-5(2H)-ylidene]ethyl phosphate + 2 H2O + H(+) [RHEA:26297]
